Pathway: Prostate cancer - Loxodonta africana (African savanna elephant)
KEGG pathway lav05215
Organism: Loxodonta africana (African savanna elephant) (Eukaryotes > Animals > Mammals > Proboscidea)
Genes are placed on KEGG's reference pathway by orthology. The organism may not use every step.
Class: Human Diseases > Cancer: specific types

[Interactions and regulation (reference wiring, genes placed by orthology)]
GSTP1 has lost its interaction with 2-Amino-1-methyl-6-phenylimidazo[4,5-b]pyridine.
CDKN1B has lost its interaction with the complex of CDK2 + CCNE1/CCNE2.
The complex of CDK2 + CCNE1/CCNE2 phosphorylates RB1.
PTEN has lost its interaction with Phosphatidylinositol-3,4,5-trisphosphate.
NKX3-1 has lost its interaction with AKT3/AKT1/AKT2.
AKT3/AKT1/AKT2 activates MDM2, CHUK/IKBKB/IKBKG and MTOR by phosphorylation.
AKT3/AKT1/AKT2 inhibits CASP9, BAD, FOXO1, CDKN1A, CDKN1B and GSK3B by phosphorylation.
CHUK/IKBKB/IKBKG phosphorylates NFKBIA.
MDM2 inhibits TP53.
GSK3B inhibits ATF4 group (ATF4, CREB1, CREB5, CREB3L1, CREB3L2, CREB3L3, CREB3L4, CREB3) and CTNNB1 by phosphorylation.
ATF4 group inhibits EP300/CREBBP.
EP300/CREBBP has lost its interaction with TP53.
CTNNB1 inhibits EP300/CREBBP.
CTNNB1 activates TCF7/TCF7L2/LEF1.
TCF7/TCF7L2/LEF1 induces expression of CCND1.
E2F1/E2F2/E2F3 dissociates from RB1.
EGF group (EGF, PDGFB, INS, PDGFD, PDGFC, IGF1, TGFA) activates EGFR group (EGFR, FGFR1, PDGFRA, ERBB2, INSRR, IGF1R, PDGFRB, FGFR2).
EGFR group activates PIK3CA group (PIK3CA, PIK3CB, PIK3CD, PIK3R1, PIK3R2, PIK3R3) and GRB2.
PIK3CA group activates PDPK1 and AKT3/AKT1/AKT2 via Phosphatidylinositol-3,4,5-trisphosphate.
PDPK1 activates AKT3/AKT1/AKT2 by phosphorylation.
GRB2 activates SOS2/SOS1.
SOS2/SOS1 activates KRAS/NRAS.
KRAS/NRAS activates BRAF/RAF1/ARAF.
BRAF/RAF1/ARAF activates MAP2K1/MAP2K2 by phosphorylation.
MAP2K1/MAP2K2 activates MAPK3/MAPK1 by phosphorylation.
MAPK3/MAPK1 acts indirectly on AR.
NFKB1/RELA dissociates from NFKBIA.
NFKB1/RELA induces expression of BCL2.
Dihydrotestosterone activates the complex of AR + HSP90AB1/HSP90AA1/HSP90B1.
The complex of AR + HSP90AB1/HSP90AA1/HSP90B1 activates AR.
Testosterone activates the complex of AR + HSP90AB1/HSP90AA1/HSP90B1.
Progesterone/Flutamide/Estradiol-17beta activates the complex of AR + HSP90AB1/HSP90AA1/HSP90B1.

[Genes]
PIK3CA (100657948): phosphatidylinositol 4,5-bisphosphate 3-kinase catalytic subunit alpha isoform [K00922; EC 2.7.1.153]
PIK3CB (100658340): phosphatidylinositol 4,5-bisphosphate 3-kinase catalytic subunit beta isoform isoform X1 [K00922; EC 2.7.1.153]
PIK3CD (100666266): phosphatidylinositol 4,5-bisphosphate 3-kinase catalytic subunit delta isoform [K00922; EC 2.7.1.153]
PTEN (100660561): phosphatidylinositol 3,4,5-trisphosphate 3-phosphatase and dual-specificity protein phosphatase PTEN isoform X1 [K01110; EC 3.1.3.16, 3.1.3.48, 3.1.3.67]
PLAT (100657644): tissue-type plasminogen activator [K01343; EC 3.4.21.68]
PLAU (100666634): urokinase-type plasminogen activator [K01348; EC 3.4.21.73]
100660303: matrix metalloproteinase-3 (stromelysin 1, progelatinase) [K01394; EC 3.4.24.17]
MMP9 (100664260): LOW QUALITY PROTEIN: matrix metalloproteinase-9 [K01403; EC 3.4.24.35]
CTNNB1 (100670988): LOW QUALITY PROTEIN: catenin beta-1 [K02105]
BAD (100668387): bcl2-associated agonist of cell death [K02158]
BCL2 (100675268): apoptosis regulator Bcl-2 [K02161]
CDK2 (100668134): cyclin-dependent kinase 2 isoform X2 [K02206; EC 2.7.11.22]
NFKB1 (100662194): nuclear factor NF-kappa-B p105 subunit isoform X1 [K02580]
TCF7 (100663559): transcription factor 7 isoform X3 [K02620]
PIK3R1 (100653731): phosphatidylinositol 3-kinase regulatory subunit alpha isoform X1 [K02649]
PIK3R2 (100665045): phosphatidylinositol 3-kinase regulatory subunit beta [K02649]
PIK3R3 (100675496): phosphatidylinositol 3-kinase regulatory subunit gamma [K02649]
GSK3B (100675105): glycogen synthase kinase-3 beta isoform X2 [K03083; EC 2.7.11.26]
SOS2 (100656200): son of sevenless homolog 2 isoform X1 [K03099]
SOS1 (100657379): LOW QUALITY PROTEIN: son of sevenless homolog 1 [K03099]
HSP90AB1 (100656361): heat shock protein HSP 90-beta [K04079]
HSP90AA1 (100676217): LOW QUALITY PROTEIN: heat shock protein HSP 90-alpha [K04079]
EGF (100670137): LOW QUALITY PROTEIN: pro-epidermal growth factor [K04357]
EGFR (100659125): epidermal growth factor receptor isoform X1 [K04361; EC 2.7.10.1]
FGFR1 (100662289): fibroblast growth factor receptor 1 isoform X3 [K04362; EC 2.7.10.1]
PDGFRA (100670735): platelet-derived growth factor receptor alpha isoform X1 [K04363; EC 2.7.10.1]
GRB2 (100655474): growth factor receptor-bound protein 2 [K04364]
BRAF (100664119): serine/threonine-protein kinase B-raf [K04365; EC 2.7.11.1]
RAF1 (100655727): RAF proto-oncogene serine/threonine-protein kinase isoform X1 [K04366; EC 2.7.11.1]
MAP2K1 (100667623): dual specificity mitogen-activated protein kinase kinase 1 [K04368; EC 2.7.12.2]
MAP2K2 (100657587): dual specificity mitogen-activated protein kinase kinase 2 [K04369; EC 2.7.12.2]
MAPK3 (100658240): mitogen-activated protein kinase 3 [K04371; EC 2.7.11.24]
MAPK1 (100665157): mitogen-activated protein kinase 1 [K04371; EC 2.7.11.24]
ATF4 (100662521): cyclic AMP-dependent transcription factor ATF-4 isoform X2 [K04374]
IL1R2 (100667125): interleukin-1 receptor type 2 isoform X2 [K04387]
CASP9 (100656597): caspase-9 isoform X3 [K04399; EC 3.4.22.62]
TP53 (100663725): cellular tumor antigen p53 isoform X1 [K04451]
AKT3 (100657536): RAC-gamma serine/threonine-protein kinase isoform X2 [K04456; EC 2.7.11.1]
AKT1 (100660187): RAC-alpha serine/threonine-protein kinase [K04456; EC 2.7.11.1]
AKT2 (100663184): RAC-beta serine/threonine-protein kinase isoform X1 [K04456; EC 2.7.11.1]
CHUK (100664361): inhibitor of nuclear factor kappa-B kinase subunit alpha isoform X1 [K04467; EC 2.7.11.10]
TCF7L2 (100656106): transcription factor 7-like 2 isoform X22 [K04491]
LEF1 (100658960): lymphoid enhancer-binding factor 1 isoform X2 [K04492]
EP300 (100661096): LOW QUALITY PROTEIN: histone acetyltransferase p300 [K04498; EC 2.3.1.48]
CREBBP (100663731): LOW QUALITY PROTEIN: CREB-binding protein [K04498; EC 2.3.1.48]
CCND1 (100669703): G1/S-specific cyclin-D1 [K04503]
INS (100661112): insulin [K04526]
GRM5 (100676641): LOW QUALITY PROTEIN: metabotropic glutamate receptor 5 [K04604]
NFKBIA (100675651): NF-kappa-B inhibitor alpha [K04734]
RELA (100654730): transcription factor p65 isoform X2 [K04735]
ERBB2 (100662583): receptor tyrosine-protein kinase erbB-2 isoform X2 [K05083; EC 2.7.10.1]
INSRR (100672734): LOW QUALITY PROTEIN: insulin receptor-related protein [K05086; EC 2.7.10.1]
IGF1R (100655087): insulin-like growth factor 1 receptor [K05087; EC 2.7.10.1]
PDGFRB (100671240): platelet-derived growth factor receptor beta isoform X1 [K05089; EC 2.7.10.1]
FGFR2 (100664128): fibroblast growth factor receptor 2 isoform X1 [K05093; EC 2.7.10.1]
PDGFD (100661451): platelet-derived growth factor D [K05450]
PDGFC (100672750): platelet-derived growth factor C [K05450]
IGF1 (100664710): insulin-like growth factor I isoform X1 [K05459]
CREB1 (100675162): cyclic AMP-responsive element-binding protein 1 isoform X1 [K05870]
PDPK1 (100660030): 3-phosphoinositide-dependent protein kinase 1 isoform X1 [K06276; EC 2.7.11.1]
RB1 (100673196): retinoblastoma-associated protein [K06618]
E2F3 (100656140): transcription factor E2F3 isoform X1 [K06620]
CDKN1B (100674125): cyclin-dependent kinase inhibitor 1B [K06624]
CDKN1A (100671706): cyclin-dependent kinase inhibitor 1 [K06625]
CCNE1 (100659451): G1/S-specific cyclin-E1 isoform X1 [K06626]
CCNE2 (100668342): G1/S-specific cyclin-E2 isoform X1 [K06626]
MDM2 (100669448): E3 ubiquitin-protein ligase Mdm2 isoform X2 [K06643; EC 2.3.2.27]
FOXO1 (100655740): forkhead box protein O1 [K07201]
MTOR (100660112): LOW QUALITY PROTEIN: serine/threonine-protein kinase mTOR [K07203; EC 2.7.11.1]
IKBKB (100657363): inhibitor of nuclear factor kappa-B kinase subunit beta isoform X3 [K07209; EC 2.7.11.10]
IKBKG (100661492): LOW QUALITY PROTEIN: NF-kappa-B essential modulator [K07210]
KRAS (100661512): GTPase KRas isoform X2 [K07827]
NRAS (100659051): GTPase NRas [K07828]
AR (100667886): androgen receptor isoform X1 [K08557]
TGFA (100665332): protransforming growth factor alpha [K08774]
ARAF (100671404): serine/threonine-protein kinase A-Raf isoform X3 [K08845; EC 2.7.11.1]
CREB5 (100675079): cyclic AMP-responsive element-binding protein 5 isoform X1 [K09047]
CREB3L1 (100653565): cyclic AMP-responsive element-binding protein 3-like protein 1 [K09048]
CREB3L2 (100666211): cyclic AMP-responsive element-binding protein 3-like protein 2 [K09048]
CREB3L3 (100670574): cyclic AMP-responsive element-binding protein 3-like protein 3 [K09048]
CREB3L4 (100673694): cyclic AMP-responsive element-binding protein 3-like protein 4 [K09048]
CREB3 (100677344): cyclic AMP-responsive element-binding protein 3 isoform X1 [K09048]
ZEB1 (100664826): zinc finger E-box-binding homeobox 1 [K09299]
NKX3-1 (100662288): homeobox protein Nkx-3.1 [K09348]
E2F2 (100665816): transcription factor E2F2 isoform X1 [K09389]
ERG (100676737): transcriptional regulator ERG isoform X1 [K09435]
HSP90B1 (100670864): endoplasmin [K09487]
TMPRSS2 (100655298): transmembrane protease serine 2 [K09633; EC 3.4.21.122]
100665164: folate receptor beta-like [K13649]
100674271: folate receptor alpha [K13649]
100674557: folate receptor gamma-like [K13649]
FOLH1 (100660135): glutamate carboxypeptidase II (folate hydrolase 1) [K14592; EC 3.4.17.21]
SLC19A1 (100663842): folate transporter 1 [K14609]
SLC46A1 (100654339): proton-coupled folate transporter [K14613]
ETV5 (100653757): ETS translocation variant 5 [K15593]
SPINT1 (100671409): Kunitz-type protease inhibitor 1 [K15619]
PDGFB (100663544): platelet-derived growth factor subunit B isoform X2 [K17386]
E2F1 (100664468): LOW QUALITY PROTEIN: transcription factor E2F1 [K17454]
GSTP1 (100669606): glutathione S-transferase P isoform X2 [K23790; EC 2.5.1.18]
